GIP and GLP-1 function by tissue
Organism: Mus musculus. WikiPathways WP5509.
This pathway was inferred from Homo sapiens pathway WP5509.gpml (WP5509_r140915) with a 100.0% conversion rate.
Classified as: neuron; type B pancreatic cell; intestinal epithelial cell

Functions of GIP and GLP-1, two agonists of which are found in the weight-loss drug tirzepatide (a.k.a. Mounjaro).

"Pancreatic and exopancreatic function of glucose‐dependent insulinotropic polypepide (GIP) and glucagon‐like peptide (GLP)‐1. GIP acts directly on the endocrine pancreas, bone, fat, gastrointestinal (GI) tract and brain. GLP‐1 acts directly on the endocrine pancreas, gastrointestinal tract, heart and brain."  From Figure 2 in https://pmc.ncbi.nlm.nih.gov/articles/PMC4020673/.

Steps of the pathway (the order is not curated; it follows the arrows of the diagram):
1. Gcg -> Gcg (transcription/translation)
2. Gcg stimulates Memory
3. Gcg stimulates [Hunger]
4. Gcg stimulates Insulin
5. Gcg inhibits Glucagon
6. Gcg inhibits [Apoptosis]
7. Gcg stimulates Proliferation
8. Gcg stimulates Cardioprotection
9. Gcg stimulates Cardiac output
10. Gcg inhibits Gastric emptying
11. Gip stimulates Memory
12. Gip stimulates Bone formation
13. Gip stimulates Insulin
14. Gip stimulates Glucagon
15. Gip inhibits [Apoptosis]
16. Gip stimulates Proliferation
17. Gip stimulates Fat accumulation
18. Gip inhibits [Gastric acid secretion]

Gene products (2): Gip, Gcg

Small molecules: Insulin (CHEBI:5931), Glucagon (CHEBI:5391)

Linked pathways: Apoptosis; Hunger; Gastric acid secretion
Diagram labels: Brain; Bone; Pancreas; Beta cell; GI tract; Adipose tissue; Heart
References:
- Seino Y et al. (2010) GIP and GLP-1, the two incretin hormones: Similarities and differences. J Diabetes Investig. PMID 24843404